Protein sumoylation in Cavenderia fasciculata

Class: Protein modification. Proteins placed by automatic annotation (unreviewed entries).

Other members. Genes: uba2 (DFA_01765, F4PUL5), DFA_11036 (F4QEG2)
